# Protein translocation > endoplasmic reticulum > co-translational insertion system > SRP (signal recognition particle) complex > component SRP72

Organism: Glycine max
Source: MapMan bin assignment (PLAZA 5.0)

Genes assigned to this bin (2):
- LOC100791472 (signal recognition particle subunit SRP72)
- LOC100810125 (signal recognition particle subunit SRP72)

Identifier: 23.3.1.1.2
Parent bin: Protein translocation > endoplasmic reticulum > co-translational insertion system > SRP (signal recognition particle) complex
